MapMan bin: Protein translocation > nucleus > nucleocytoplasmic transport > nuclear pore complex (NPC) > central subcomplex > nucleoporin (NUP54)
Species: Magnolia biondii
Database: MapMan bin assignment (PLAZA 5.0)
Identifier: 23.5.1.1.6.4
Parent bin: Protein translocation > nucleus > nucleocytoplasmic transport > nuclear pore complex (NPC) > central subcomplex

Genes assigned to this bin (1):
- MBI11_g07451_MAGBIO
